Post-transcriptional silencing by small RNAs

Organism: Caenorhabditis elegans
Source: Reactome R-CEL-426496; GO: regulatory ncRNA-mediated post-transcriptional gene silencing (GO:0035194)

Inferred computationally, by protein orthology, from the curated human pathway; names of forms and residue numbers follow that pathway's proteins.

Evidence (PubMed): 26077373, 15260970, 19174539, 17560368, 19412884, 19477631, 18692607, 17128271, 15284456, 17197185, 12154197, 19239886, 16510870, 19330724, 17632058

Part of: Gene Silencing by RNA

Steps:

(1) Endonucleolytic RISC hydrolyzes target RNAs
Inputs: RNA (exact match)
Outputs: 2 Cleaved RNA with 5' Phosphate and 3' Hydroxyl
Location: cytosol
Catalyst: Endonucleolytic RISC, RNA endonuclease activity (active unit: alg-1)
Where:
  Endonucleolytic RISC = any of AGO2:miRNA, AGO2:siRNA
  AGO2:miRNA = complex of alg-1, Ghost homologue of miRNA
  AGO2:siRNA = complex of siRNA, alg-1
Evidence (PubMed): 15284456, 18978028, 16289642, 15260970, 19470757, 12154197, 26140367, 17632058, 15800637

Members (1): alg-1